Organism: Daedalea quercina L-15889. Proteins placed by automatic annotation (unreviewed entries).

Sub-pathway: (R)-lactate from methylglyoxal
Step 1 of 2: lactoylglutathione lyase (EC 4.4.1.5). Genes: DAEQUDRAFT_768938 (A0A165M8V8)
  (R)-S-lactoylglutathione = methylglyoxal + glutathione [RHEA:19069]
Step 2 of 2: hydroxyacylglutathione hydrolase (EC 3.1.2.6). Genes: DAEQUDRAFT_787861 (A0A165Q5L6)
  an S-(2-hydroxyacyl)glutathione + H2O = a 2-hydroxy carboxylate + glutathione + H(+) [RHEA:21864]

Not placed at a step:
Other members. Genes: DAEQUDRAFT_768939 (A0A165M8W9)

Pathway: methylglyoxal degradation (secondary metabolite metabolism) in Daedalea quercina L-15889.
